EMBL GEMs Sphingobium herbicidovorans MH: Arginine and proline metabolism
Organism: Sphingobium herbicidovorans MH
28 reactions and 23 genes.
The model file names no subsystems; reactions are grouped by the subsystem or pathway that their identifiers have in BiGG, VMH, KEGG or MetaCyc, so a group may be only a fragment of its pathway.

- N2-Acetyl-L-ornithine + 2-Oxoglutarate ⇌ N-Acetyl-L-glutamate 5-semialdehyde + L-Glutamate in the cytosol. Acetylornithine transaminase (EC 2.6.1.11), encoded by WP_037467576.1.
- N-Acetyl-L-glutamate 5-semialdehyde + NADP+ + Phosphate ⇌ N-Acetyl-L-glutamyl 5-phosphate + H+ + NADPH in the cytosol. N-acetyl-g-glutamyl-phosphate reductase (EC 1.2.1.38), encoded by WP_037463352.1.
- N-Acetyl-L-glutamate 5-semialdehyde + H2O → Acetate + L-Glutamate 5-semialdehyde in the cytosol. N-acetylornithine deacetylase, no gene assigned.
- L-Glutamate 5-semialdehyde → 1-Pyrroline-5-carboxylate + H+ + H2O in the cytosol. L-glutamate 5-semialdehyde dehydratase (spontaneous), spontaneous (no gene).
- 1-Pyrroline-5-carboxylate + 2 H2O + NAD+ → L-Glutamate + H+ + NADH in the cytosol. 1-pyrroline-5-carboxylate dehydrogenase (EC 1.5.1.12), encoded by WP_037462396.1.
- Acetyl-CoA + L-Glutamate → N-Acetyl-L-glutamate + CoA + H+ in the cytosol. N-acetylglutamate synthase (EC 2.3.1.1), encoded by WP_037468688.1.
- N-Acetyl-L-glutamate + ATP → N-Acetyl-L-glutamyl 5-phosphate + ADP in the cytosol. Acetylglutamate kinase (EC 2.7.2.8), encoded by WP_037465233.1.
- ATP + L-Glutamate → ADP + L-Glutamate 5-phosphate in the cytosol. Glutamate 5-kinase (EC 2.7.2.11), encoded by WP_037462404.1.
- L-Glutamate 5-phosphate + H+ + NADPH → L-Glutamate 5-semialdehyde + NADP+ + Phosphate in the cytosol. Glutamate-5-semialdehyde dehydrogenase (EC 1.2.1.41), encoded by WP_037465320.1.
- 1-Pyrroline-5-carboxylate + 2 H+ + NADPH → NADP+ + L-Proline in the cytosol. Pyrroline-5-carboxylate reductase (EC 1.5.1.2), encoded by WP_037461804.1.
- FAD + L-Proline → 1-Pyrroline-5-carboxylate + FADH2 + H+ in the cytosol. Proline dehydrogenase (EC 1.5.99.8), encoded by WP_037462396.1.
- 1-Pyrroline-5-carboxylate + 2 H+ + NADH → NAD+ + L-Proline in the cytosol. Pyrroline-5-carboxylate reductase(nadh) (EC 1.5.99.8), encoded by WP_037461804.1.
- H2O + L-Prolinylglycine → Glycine + L-Proline in the cytosol. Aminopeptidase (pro-gly), encoded by WP_037462227.1 or WP_037463346.1 or WP_037469079.1.
- 2 ATP + L-Glutamine + H2O + Bicarbonate → 2 ADP + Carbamoyl phosphate + L-Glutamate + 2 H+ + Phosphate in the cytosol. Carbamoyl-phosphate synthase (glutamine-hydrolysing) (EC 6.3.5.5), encoded by WP_037463093.1 or WP_037463193.1 or (WP_037463093.1 and WP_037463193.1).
- Carbamoyl phosphate + Ornithine ⇌ L-Citrulline + H+ + Phosphate in the cytosol. Ornithine carbamoyltransferase (EC 2.1.3.3), encoded by WP_037467808.1.
- L-Aspartate + ATP + L-Citrulline → AMP + N(omega)-(L-Arginino)succinate + H+ + Diphosphate in the cytosol. Argininosuccinate synthase (EC 6.3.4.5), encoded by WP_037461430.1.
- N(omega)-(L-Arginino)succinate ⇌ L-Arginine + Fumarate in the cytosol. Argininosuccinate lyase (EC 4.3.2.1), encoded by WP_037464936.1.
- L-Arginine + Succinyl-CoA → CoA + H+ + N2-Succinyl-L-arginine in the cytosol. Arginine succinyltransferase (EC 2.3.1.109), encoded by WP_081570434.1.
- 2 H+ + 2 H2O + N2-Succinyl-L-arginine → CO2 + 2 Ammonium + N2-Succinyl-L-ornithine in the cytosol. Succinylarginine dihydrolase (EC 3.5.3.23), encoded by WP_037467576.1 or WP_037468567.1.
- 2-Oxoglutarate + N2-Succinyl-L-ornithine → L-Glutamate + N2-Succinyl-L-glutamate 5-semialdehyde in the cytosol. Succinylornithine transaminase (EC 2.6.1.81), encoded by WP_037467576.1 or WP_037468567.1.
- H2O + NAD+ + N2-Succinyl-L-glutamate 5-semialdehyde → 2 H+ + NADH + N2-Succinyl-L-glutamate in the cytosol. Succinylglutamic semialdehyde dehydrogenase (EC 1.2.1.71), encoded by WP_037463142.1.
- H2O + N2-Succinyl-L-glutamate → L-Glutamate + Succinate in the cytosol. Succinylglutamate desuccinylase (EC 3.5.1.96), no gene assigned.
- H+ + NADH + Succinic semialdehyde ⇌ Gamma-hydroxybutyrate + NAD+ in the cytosol. Gamma-hydroxybutyrate dehydrogenase (NADH) (EC 1.1.1.61), encoded by WP_037469354.1 or WP_051908034.1.
- H+ + Ornithine → CO2 + Putrescine in the cytosol. Ornithine Decarboxylase (EC 4.1.1.17), encoded by WP_037468611.1.
- 2-Oxoglutarate + Putrescine → 4-Aminobutanal + L-Glutamate in the cytosol. Putrescine Transaminase (EC 2.6.1.82), no gene assigned.
- 2-Oxoglutarate + Ornithine → L-Glutamate + L-Glutamate 5-semialdehyde in the cytosol. Ornithine transaminase (EC 2.6.1.13), encoded by WP_037467576.1.
- H2O + NAD+ + Succinic semialdehyde → 2 H+ + NADH + Succinate in the cytosol. Succinate-semialdehyde dehydrogenase (NAD) (EC 1.2.1.24), encoded by WP_020997462.1.
- H2O + NADP+ + Succinic semialdehyde → 2 H+ + NADPH + Succinate in the cytosol. Succinate-semialdehyde dehydrogenase (NADP) (EC 1.2.1.79), encoded by WP_020997462.1.

Genes: WP_037465233.1, WP_037468688.1, WP_037467576.1, WP_037463352.1, WP_037462227.1, WP_037463346.1, WP_037469079.1, WP_037464936.1, WP_037461430.1, WP_081570434.1, WP_037463093.1, WP_037463193.1, WP_037465320.1, WP_037469354.1, WP_051908034.1, WP_037462404.1, WP_037467808.1, WP_037468611.1, WP_037462396.1, WP_037461804.1, WP_037468567.1, WP_037463142.1, WP_020997462.1